Organism: Triticum turgidum
Source: MapMan bin assignment (PLAZA 5.0)

RNA-directed (RdDM) pathway (133):
TRITD6Bv1G228000, TRITD1Av1G103650, TRITD3Av1G067690, TRITD2Av1G159790, TRITD7Bv1G217760, TRITD2Bv1G102320, TRITD2Bv1G134620, TRITD7Bv1G218520, TRITD3Av1G207640, TRITD2Bv1G164330, TRITD4Bv1G167000, TRITD4Bv1G205360, TRITD3Bv1G130000, TRITD3Av1G257620, TRITD4Bv1G121850, TRITD3Bv1G250450, TRITD1Av1G001920, TRITD7Av1G180790, TRITD5Bv1G063730, TRITD3Bv1G187820, TRITD6Bv1G030580, TRITD7Av1G265930, TRITD4Av1G046570, TRITD3Bv1G082430, TRITD3Av1G011490,
TRITD4Bv1G205720, TRITD6Bv1G197750, TRITD6Bv1G070300, TRITD5Bv1G139170, TRITD4Bv1G189790, TRITD2Av1G109680, TRITD6Av1G226530, TRITD2Av1G061790, TRITD4Av1G151710, TRITD7Av1G266080, TRITD5Av1G106900, TRITD1Bv1G195730, TRITD4Av1G007170, TRITD3Av1G074920, TRITD3Av1G093640, TRITD7Av1G084870, TRITD1Av1G215380, TRITD2Av1G200980, TRITD2Av1G246130, TRITD6Av1G226590, TRITD1Bv1G104440, TRITD6Av1G226560, TRITD4Av1G062680, TRITD4Bv1G058960, TRITD4Bv1G205260,
TRITD4Bv1G048270, TRITD3Av1G204520, TRITD3Bv1G115550, TRITD2Av1G137550, TRITD3Bv1G076560, TRITD1Av1G191580, TRITD7Bv1G164600, TRITD5Bv1G170700, TRITD4Bv1G205800, TRITD7Av1G086080, TRITD4Av1G007330, TRITD6Av1G202880, TRITD7Av1G155670, TRITD7Bv1G218420, TRITD5Bv1G114280, TRITD1Av1G185080, TRITD5Av1G180490, TRITD1Av1G231210, TRITD5Av1G135540, TRITD6Av1G226570, TRITD6Bv1G227840, TRITD2Av1G022070, TRITD4Bv1G207360, TRITD5Bv1G101400, TRITD1Bv1G229290,
TRITD5Bv1G033860, TRITD1Av1G009680, TRITD2Bv1G029300, TRITD7Av1G000050, TRITD3Bv1G251030, TRITD1Bv1G013400, TRITD7Bv1G060740, TRITD1Av1G116170, TRITD3Av1G257670, TRITD3Av1G238910, TRITD2Bv1G122070, TRITD1Av1G008600, TRITD4Bv1G189070, TRITD5Av1G256740, TRITD2Bv1G164270, TRITD3Bv1G185250, TRITD1Av1G038490, TRITD7Bv1G141620, TRITD4Av1G261880, TRITD7Av1G268020, TRITD4Bv1G166750, TRITD3Bv1G228800, TRITD5Bv1G088890, TRITD1Bv1G119010, TRITD2Av1G039610,
TRITD3Av1G145810, TRITD7Av1G270890, TRITD3Av1G257650, TRITD5Av1G256980, TRITD7Bv1G207660, TRITD7Bv1G114990, TRITD6Bv1G227850, TRITD6Av1G065560, TRITD4Av1G144470, TRITD1Bv1G173330, TRITD5Av1G150150, TRITD3Bv1G131630, TRITD3Av1G148420, TRITD6Av1G226620, TRITD3Bv1G215240, TRITD1Av1G215400, TRITD1Av1G204930, TRITD1Bv1G181060, TRITD5Av1G123870, TRITD2Bv1G207930, TRITD6Av1G226600, TRITD7Bv1G059370, TRITD5Av1G258050, TRITD3Bv1G094130, TRITD1Bv1G050960,
TRITD5Av1G188180, TRITD3Av1G100750, TRITD5Av1G080860, TRITD7Av1G215080, TRITD2Bv1G072640, TRITD3Bv1G022050, TRITD3Av1G255770, TRITD2Av1G201150

RNA-independent (37):
TRITD1Av1G001740, TRITD1Bv1G001640, TRITD2Av1G054720, TRITD2Av1G110460, TRITD2Av1G185060, TRITD2Bv1G066200, TRITD2Bv1G113350, TRITD2Bv1G151400, TRITD2Bv1G182630, TRITD2Bv1G263070, TRITD3Av1G165400, TRITD3Bv1G142200, TRITD4Av1G028360, TRITD4Av1G047620, TRITD4Av1G189730, TRITD4Av1G198360, TRITD4Av1G241850, TRITD4Bv1G008520, TRITD4Bv1G016710, TRITD4Bv1G122680, TRITD5Av1G128140, TRITD5Av1G174160, TRITD5Bv1G107710, TRITD5Bv1G163880, TRITD5Bv1G218110,
TRITD6Av1G002700, TRITD6Av1G217510, TRITD6Av1G223730, TRITD6Bv1G003930, TRITD6Bv1G215920, TRITD6Bv1G224230, TRITD7Av1G019990, TRITD7Av1G089810, TRITD7Av1G270660, TRITD7Bv1G070500, TRITD7Bv1G223250, TRITD7Bv1G229780

ROS1-mediated demethylation (16):
TRITD5Bv1G103750, TRITD1Bv1G192150, TRITD1Bv1G157980, TRITD6Av1G059420, TRITD3Bv1G127340, TRITD6Bv1G068220, TRITD2Bv1G265780, TRITD3Av1G140840, TRITD2Av1G295660, TRITD2Bv1G152180, TRITD3Bv1G005960, TRITD3Av1G001210, TRITD5Av1G125490, TRITD1Av1G172820, TRITD2Bv1G045030, TRITD2Av1G253200

Cytosine reader activities (15):
TRITD1Av1G161350, TRITD1Av1G161380, TRITD1Bv1G148010, TRITD5Av1G011800, TRITD5Av1G162070, TRITD5Av1G198170, TRITD5Bv1G009230, TRITD5Bv1G153860, TRITD5Bv1G191420, TRITD7Av1G096350, TRITD7Av1G096360, TRITD7Av1G225500, TRITD7Bv1G064460, TRITD7Bv1G064570, TRITD7Bv1G172690

MapMan bin: Chromatin organisation > DNA methylation
Identifier: 12.5
Parent bin: Chromatin organisation
Child terms with annotated genes: Chromatin organisation > DNA methylation > RNA-directed DNA methylation (RdDM) pathway (133); Chromatin organisation > DNA methylation > RNA-independent DNA methylation (37); Chromatin organisation > DNA methylation > ROS1-mediated DNA demethylation (16); Chromatin organisation > DNA methylation > cytosine methylation reader activities (15)
